superpathway of pyrimidine nucleobases salvage

Organism: Musa balbisiana
Source: MbalbisianaCyc enzyme list, placed on PMN pathways by enzyme name (computationally predicted pathway/genome database)

Identifier: PWY-7208
Pathway class: Pyrimidine Nucleotide Salvage
Sub-pathways: pyrimidine nucleobases salvage I; UTP and CTP de novo biosynthesis
Evidence in the reference record: computational

Summary (from the reference record of this pathway):
General Background The essential ribonucleoside triphosphates (UTP and CTP) can be synthesized either de novo (see superpathway of pyrimidine ribonucleotides de novo biosynthesis) or by utilizing free pyrimidine bases (uracil and cytosine) or their nucleosides (uridine and cytidine) by importing them from the environment. Both free bases and nucleosides can be imported into the cell by specialized transporters [PMID 8982282, 22616996, 22857534]. On the other hand, nucleotides (which are phosphorylated) can not be imported due to their negative charge, and thus can not be salvaged from the environment. Salvage is very important for many types of organisms and cells. Studies with the plant Arabidopsis thaliana showed that uracil salvage is necessary for early development [PMID 19563437] and that uridine salvage plays a crucial role in photoassimilate allocation and partioning [PMID 21828290]. The inability to salvage uracil caused a light-dependent dramatic pale-green to albino phenotype, dwarfism and the inability to produce viable progeny in loss-of-function mutants [PMID 19563437]. In mammals it is generally accepted that only the liver and kidney maintain de novo pyrimidine and purine synthesis, and supply other tissues and organs, including the brain, with pyrimidine nucleosides (mainly uridine) and purine nucleosides and bases for nucleotide synthesis [PMID 11782482, 15772079, 16769123]. Any of the pyrimidine bases and pyrimidine nucleosides can in theory serve as a total source of pyrimidine for ribonucleoside triphosphates biosynthesis (and subsequently for deoxyribonucleoside triphosphates synthesis). It is well documented that yeast prefer to salvage nucleobases, while animals prefer the salvage of nucleosides. About This Pathway The key enzyme in the salvage of the pyrimidine nucleobase uracil is (uracil phosphoribosyltransferase (EC 2.4.2.9) (UPRT), which transfers a phosphoribosyl group from 5-phospho-α-D-ribose 1-diphosphate (PRPP) to uracil, generating UMP in a single step. The enzyme is found in archaea, bacteria, lower eukaryotes and plants [PMID 16660311, 216696, 2189783, 8856065, 11773618, 14658380]. This pathway was shown to be the major route for uracil salvage in potato tubers [PMID 12244448]. Mammals lack the enzyme, and thereby are unable to perform the one-step salvage of uracil [PMID 15685165] and are limited to recycling pyrimidine nucleosides via uridine kinases (see pyrimidine ribonucleosides salvage I). Some archaea, bacteria and lower eukaryotes that possess the enzyme cytosine deaminase (EC 3.5.4.1) are also able to salvage exogenously supplied cytosine by converting it to uracil (see pyrimidine nucleobases salvage II). Once the nucleobases are converted to UMP, it can be phosphorylated to form the RNA building blocks UTP and CTP by the enzymes that participate in the de novo biosynthetic pathway, as described in the pathway UTP and CTP de novo biosynthesis.

Reactions in order:
[pyrimidine nucleobases salvage I]
1. 5-phospho-α-D-ribose 1-diphosphate + uracil => diphosphate + UMP (EC 2.4.2.9; URACIL-PRIBOSYLTRANS-RXN)
   enzyme: uracil phosphoribosyltransferase, encoded by ITC1587_BCHR10_G28439, ITC1587_BCHR5_G14366, ITC1587_BCHR6_G15225, ITC1587_BCHRUN_RANDOM_G34507, ITC1587_BCHRUN_RANDOM_G34508, ITC1587_BCHR4_G09954, ITC1587_BCHR4_G09955, ITC1587_BCHR4_G09956, ITC1587_BCHR8_G25044
[UTP and CTP de novo biosynthesis]
2. ATP + UMP => ADP + UDP (EC 2.7.4.22, 2.7.4.14; RXN-12002)
   enzyme: UMP kinase, encoded by ITC1587_BCHR10_G29524, ITC1587_BCHR2_G04901, ITC1587_BCHR10_G30280, ITC1587_BCHR10_G30311, ITC1587_BCHR6_G15973, ITC1587_BCHR4_G09434, ITC1587_BCHR4_G09494, ITC1587_BCHR4_G10313
3. ATP + UDP => ADP + UTP (EC 2.7.4.6; UDPKIN-RXN)
   no enzyme is linked to this step in the database
4. ATP + UTP + L-glutamine + H2O => 2 H+ + ADP + phosphate + CTP + L-glutamate (EC 6.3.4.2; CTPSYN-RXN)
   enzyme: CTP synthetase, encoded by ITC1587_BCHR6_G16068, ITC1587_BCHR3_G07759, ITC1587_BCHR6_G16648, ITC1587_BCHR3_G08333, ITC1587_BCHR7_G21197, ITC1587_BCHR6_G18417, ITC1587_BCHR8_G21818, ITC1587_BCHR8_G24231, ITC1587_BCHR1_G02780

Genes (26): ITC1587_BCHR10_G28439, ITC1587_BCHR5_G14366, ITC1587_BCHR6_G15225, ITC1587_BCHRUN_RANDOM_G34507, ITC1587_BCHRUN_RANDOM_G34508, ITC1587_BCHR4_G09954, ITC1587_BCHR4_G09955, ITC1587_BCHR4_G09956, ITC1587_BCHR8_G25044, ITC1587_BCHR10_G29524, ITC1587_BCHR2_G04901, ITC1587_BCHR10_G30280, ITC1587_BCHR10_G30311, ITC1587_BCHR6_G15973, ITC1587_BCHR4_G09434, ITC1587_BCHR4_G09494, ITC1587_BCHR4_G10313, ITC1587_BCHR6_G16068, ITC1587_BCHR3_G07759, ITC1587_BCHR6_G16648, ITC1587_BCHR3_G08333, ITC1587_BCHR7_G21197, ITC1587_BCHR6_G18417, ITC1587_BCHR8_G21818, ITC1587_BCHR8_G24231, ITC1587_BCHR1_G02780
